One subsystem of AGORA2 Paeniclostridium sordellii JGS6961, a genome-scale metabolic model of Paeniclostridium sordellii JGS6961, version 2.01: 148 reactions and 19 genes (part 1 of 2).
Reactions are grouped by the subsystem they have in other AGORA2 strains.

reaction | equation | compartment | EC | gene rule | PMID
14-methyl-hexa-decanoyl-ACP[acyl-carrier-protein] transferase | 14-methyl-hexa-decanoyl-ACP + Coenzyme A <=> acyl carrier protein + fa12coa,Anteiso-C17:0 CoA Anteisoheptadecanoyl-CoA | cytoplasm | 2.3.1.180 | Paeniclostridium_sordellii_JGS6961__.RAST.CDS.2615 | -
2-methylbutanoyl-CoA[acyl-carrier-protein] transferase | 2-methylbutanoyl-CoA(4-) + acyl carrier protein <=> 2-methylbutanoyl-ACP,2-methylbutyryl-ACP + Coenzyme A | cytoplasm | 2.3.1.180 | Paeniclostridium_sordellii_JGS6961__.RAST.CDS.2615 | -
12-methyl-tetra-decanoyl-ACP[acyl-carrier-protein] transferase | 12-methyl-tetra-decanoyl-ACP + Coenzyme A <=> acyl carrier protein + fa4coa,Anteiso-C15:0 CoA Anteisopentadecanoyl-CoA | cytoplasm | 2.3.1.180 | Paeniclostridium_sordellii_JGS6961__.RAST.CDS.2615 | -
2-methylpropionyl-CoA[acyl-carrier-protein] transferase | acyl carrier protein + isobutyryl-CoA(4-) <=> 2-methylpropionyl-ACP,isobutyryl-ACP + Coenzyme A | cytoplasm | 2.3.1.180 | Paeniclostridium_sordellii_JGS6961__.RAST.CDS.2615 | -
14-methyl-pentadecanoyl-ACP[acyl-carrier-protein] transferase | 14-methyl-pentadecanoyl-ACP + Coenzyme A <=> acyl carrier protein + fa6coa,Iso-C16:0 CoA Isohexadecanoyl-CoA | cytoplasm | 2.3.1.180 | Paeniclostridium_sordellii_JGS6961__.RAST.CDS.2615 | -
15-methyl-hexa-decanoyl-ACP[acyl-carrier-protein] transferase | 15-methyl-hexa-decanoyl-ACP + Coenzyme A <=> acyl carrier protein + fa11coa, Iso-C17:0 CoA Isoheptadecanoyl-CoA | cytoplasm | 2.3.1.180 | Paeniclostridium_sordellii_JGS6961__.RAST.CDS.2615 | -
13-methyl-tetra-decanoyl-ACP[acyl-carrier-protein] transferase | 13-methyl-tetra-decanoyl-ACP + Coenzyme A <=> acyl carrier protein + fa3coa,Iso-C15:0 CoA Isopentadecanoyl-CoA | cytoplasm | 2.3.1.180 | Paeniclostridium_sordellii_JGS6961__.RAST.CDS.2615 | -
12-methyl-tridecanoyl-ACP[acyl-carrier-protein] transferase | 12-methyl-tridecanoyl-ACP + Coenzyme A <=> acyl carrier protein + fa1coa,Iso-C14:0 CoA Isotetradecanoyl-CoA | cytoplasm | 2.3.1.180 | Paeniclostridium_sordellii_JGS6961__.RAST.CDS.2615 | -
3-methylbutanoyl-CoA[acyl-carrier-protein] transferase | acyl carrier protein + Isovaleryl-CoA <=> 3-methylbutanoyl-ACP,isovaleryl-ACP + Coenzyme A | cytoplasm | 2.3.1.180 | Paeniclostridium_sordellii_JGS6961__.RAST.CDS.2615 | -
hexadecanoyl-ACP[acyl-carrier-protein] transferase | Coenzyme A + Palmitoyl-ACP (n-C16:0ACP) <=> acyl carrier protein + Palmitoyl-CoA (n-C16:0CoA) | cytoplasm | 2.3.1.180 | Paeniclostridium_sordellii_JGS6961__.RAST.CDS.2615 | -
stearyl-ACP[acyl-carrier-protein] transferase | Coenzyme A + Octadecanoyl-ACP (n-C18:0ACP) <=> acyl carrier protein + Stearoyl-CoA (n-C18:0CoA) | cytoplasm | 2.3.1.180 | Paeniclostridium_sordellii_JGS6961__.RAST.CDS.2615 | -
tetradecanoyl-ACP[acyl-carrier-protein] transferase | Coenzyme A + Myristoyl-ACP (n-C14:0ACP) <=> acyl carrier protein + Tetradecanoyl-CoA (n-C14:0CoA) | cytoplasm | 2.3.1.180 | Paeniclostridium_sordellii_JGS6961__.RAST.CDS.2615 | -
myristoyl-1-acylglycerol-3-phosphate O-acyltransferase | 1-tetradecanoyl-sn-glycerol 3-phosphate + Tetradecanoyl-CoA (n-C14:0CoA) => Coenzyme A + 1,2-ditetradecanoyl-sn-glycerol 3-phosphate | cytoplasm | 2.3.1.51 | Paeniclostridium_sordellii_JGS6961__.RAST.CDS.1184 or Paeniclostridium_sordellii_JGS6961__.RAST.CDS.1150 | -
CDP-diacylglycerol synthetase (n-C14:0) | CTP + proton + 1,2-ditetradecanoyl-sn-glycerol 3-phosphate => CDP-1,2-ditetradecanoylglycerol + Diphosphate | cytoplasm | 2.7.7.41 | Paeniclostridium_sordellii_JGS6961__.RAST.CDS.1847 | -
Phosphatidylglycerol synthase (n-C14:0) | CDP-1,2-ditetradecanoylglycerol + Glycerol 3-phosphate => CMP + proton + Phosphatidylglycerophosphate (ditetradecanoyl, n-C14:0) | cytoplasm | 2.7.8.5 | Paeniclostridium_sordellii_JGS6961__.RAST.CDS.1860 or Paeniclostridium_sordellii_JGS6961__.RAST.CDS.123 | -
stearoyl-1-acylglycerol-3-phosphate O-acyltransferase | 1-octadecanoyl-sn-glycerol 3-phosphate + Stearoyl-CoA (n-C18:0CoA) => Coenzyme A + 1,2-dioctadecanoyl-sn-glycerol 3-phosphate | cytoplasm | 2.3.1.51 | Paeniclostridium_sordellii_JGS6961__.RAST.CDS.1150 or Paeniclostridium_sordellii_JGS6961__.RAST.CDS.1184 | -
CDP-diacylglycerol synthetase (n-C18:0) | CTP + proton + 1,2-dioctadecanoyl-sn-glycerol 3-phosphate => CDP-1,2-dioctadecanoylglycerol + Diphosphate | cytoplasm | 2.7.7.41 | Paeniclostridium_sordellii_JGS6961__.RAST.CDS.1847 | -
Phosphatidylglycerol synthase (n-C18:0) | CDP-1,2-dioctadecanoylglycerol + Glycerol 3-phosphate => CMP + proton + Phosphatidylglycerophosphate (dioctadecanoyl, n-C18:0) | cytoplasm | 2.7.8.5 | Paeniclostridium_sordellii_JGS6961__.RAST.CDS.123 or Paeniclostridium_sordellii_JGS6961__.RAST.CDS.1860 | -
phosphatidylglycerol phosphate phosphatase (n-C18:0) | Water + Phosphatidylglycerophosphate (dioctadecanoyl, n-C18:0) => Phosphatidylglycerol (dioctadecanoyl, n-C18:0) + hydrogenphosphate | cytoplasm | 3.1.3.27 | - | -
stearoyl-cardiolipin synthase | 2 Phosphatidylglycerol (dioctadecanoyl, n-C18:0) <=> cardiolipin (tetraoctadecanoyl, n-C18:0) + Glycerol | cytoplasm | 2.7.8.- | Paeniclostridium_sordellii_JGS6961__.RAST.CDS.2760 or Paeniclostridium_sordellii_JGS6961__.RAST.CDS.3174 | -
myristoyl-cardiolipin synthase | 2 Phosphatidylglycerol (ditetradecanoyl, n-C14:0) <=> cardiolipin (tetratetradecanoyl, n-C14:0) + Glycerol | cytoplasm | 2.7.8.- | Paeniclostridium_sordellii_JGS6961__.RAST.CDS.3174 or Paeniclostridium_sordellii_JGS6961__.RAST.CDS.2760 | -
palmitoyl-cardiolipin synthase | 2 Phosphatidylglycerol (dihexadecanoyl, n-C16:0) <=> cardiolipin (tetrahexadecanoyl, n-C16:0) + Glycerol | cytoplasm | 2.7.8.- | Paeniclostridium_sordellii_JGS6961__.RAST.CDS.3174 or Paeniclostridium_sordellii_JGS6961__.RAST.CDS.2760 | -
anteisopentadecanoyl-cardiolipin synthase | 2 Phosphatidylglycerol (12-methyl-tetradecanoyl, anteiso-C15) <=> cardiolipin (12-methyl-tetradecanoyl, anteiso-C15) + Glycerol | cytoplasm | 2.7.8.- | Paeniclostridium_sordellii_JGS6961__.RAST.CDS.3174 or Paeniclostridium_sordellii_JGS6961__.RAST.CDS.2760 | -
anteisoheptadecanoyl-cardiolipin synthase | 2 Phosphatidylglycerol (14-methyl-hexadecanoyl, anteiso-C17) <=> cardiolipin (14-methyl-hexadecanoyl, anteiso-C17) + Glycerol | cytoplasm | 2.7.8.- | Paeniclostridium_sordellii_JGS6961__.RAST.CDS.3174 or Paeniclostridium_sordellii_JGS6961__.RAST.CDS.2760 | -
isotetradecanoyl-cardiolipin synthase | 2 Phosphatidylglycerol (12-methyltridecanoyl, iso-C14) <=> cardiolipin (12-methyl-tridecanoyl, iso-C14) + Glycerol | cytoplasm | 2.7.8.- | Paeniclostridium_sordellii_JGS6961__.RAST.CDS.2760 or Paeniclostridium_sordellii_JGS6961__.RAST.CDS.3174 | -
isopentadecanoyl-cardiolipin synthase | 2 Phosphatidylglycerol (13-methyltetradecanoyl, iso-C15) <=> cardiolipin (13-methyl-tetradecanoyl, iso-C15) + Glycerol | cytoplasm | 2.7.8.- | Paeniclostridium_sordellii_JGS6961__.RAST.CDS.2760 or Paeniclostridium_sordellii_JGS6961__.RAST.CDS.3174 | -
isohexadecanoyl-cardiolipin synthase | 2 Phosphatidylglycerol (14-methylpentadecanoyl, iso-C16) <=> cardiolipin (14-methyl-pentadecanoyl, iso-C16) + Glycerol | cytoplasm | 2.7.8.- | Paeniclostridium_sordellii_JGS6961__.RAST.CDS.3174 or Paeniclostridium_sordellii_JGS6961__.RAST.CDS.2760 | -
isoheptadecanoyl-cardiolipin synthase | 2 Phosphatidylglycerol (15-methyl-hexadecanoyl, iso-C17) <=> cardiolipin (15-methyl-hexadecanoyl, iso-C17) + Glycerol | cytoplasm | 2.7.8.- | Paeniclostridium_sordellii_JGS6961__.RAST.CDS.2760 or Paeniclostridium_sordellii_JGS6961__.RAST.CDS.3174 | -
Glycerol dehydrogenase | Glycerol + Nicotinamide adenine dinucleotide => glycerone + proton + Nicotinamide adenine dinucleotide - reduced | cytoplasm | 1.1.1.6 | Paeniclostridium_sordellii_JGS6961__.RAST.CDS.2927 | -
dihydroxyacetone kinase | ATP + glycerone => ADP + Dihydroxyacetone phosphate + proton | cytoplasm | 2.7.1.29 | Paeniclostridium_sordellii_JGS6961__.RAST.CDS.2928 | -
Glycerol-3-Phosphate Dehydrogenase (NAD) | Glycerol 3-phosphate + Nicotinamide adenine dinucleotide <=> Dihydroxyacetone phosphate + proton + Nicotinamide adenine dinucleotide - reduced | cytoplasm | 1.1.1.94 | Paeniclostridium_sordellii_JGS6961__.RAST.CDS.2560 | -
Glycerol Kinase | ATP + Glycerol => ADP + Glycerol 3-phosphate + proton | cytoplasm | 2.7.1.30 | Paeniclostridium_sordellii_JGS6961__.RAST.CDS.1882 or Paeniclostridium_sordellii_JGS6961__.RAST.CDS.347 | -
glycerol-3-phosphate acyltransferase (C12:0) | Dodecanoyl-ACP (n-C12:0ACP) + Glycerol 3-phosphate => 1-acyl-sn-glycerol 3-phosphate(2-) + acyl carrier protein | cytoplasm | 2.3.1.15 | Paeniclostridium_sordellii_JGS6961__.RAST.CDS.2612 and Paeniclostridium_sordellii_JGS6961__.RAST.CDS.2559 | -
1-tetradecanoyl-sn-glycerol 3-phosphate O-acyltransferase (n-C12:0) | 1-acyl-sn-glycerol 3-phosphate(2-) + Dodecanoyl-ACP (n-C12:0ACP) => acyl carrier protein + 1,2-didodecanoyl-sn-glycerol 3-phosphate | cytoplasm | 2.3.1.51 | Paeniclostridium_sordellii_JGS6961__.RAST.CDS.1150 or Paeniclostridium_sordellii_JGS6961__.RAST.CDS.1184 | -
CDP-diacylglycerol synthetase (n-C12:0) | CTP + proton + 1,2-didodecanoyl-sn-glycerol 3-phosphate => CDP-1,2-didodecanoylglycerol + Diphosphate | cytoplasm | 2.7.7.41 | Paeniclostridium_sordellii_JGS6961__.RAST.CDS.1847 | -
Phosphatidylglycerol synthase (n-C12:0) | CDP-1,2-didodecanoylglycerol + Glycerol 3-phosphate => CMP + proton + Phosphatidylglycerophosphate (didodecanoyl, n-C12:0) | cytoplasm | 2.7.8.5 | Paeniclostridium_sordellii_JGS6961__.RAST.CDS.1860 or Paeniclostridium_sordellii_JGS6961__.RAST.CDS.123 | -
Lysophospholipase L1 (2-acylglycerophosphotidate, n-C12:0) | 1-acyl-sn-glycerol 3-phosphate(2-) + Water => laurate + Glycerol 3-phosphate + proton | cytoplasm | 3.1.1.5 | Paeniclostridium_sordellii_JGS6961__.RAST.CDS.1448 | -
glycerol-3-phosphate acyltransferase (C14:0) | Glycerol 3-phosphate + Myristoyl-ACP (n-C14:0ACP) => 1-tetradecanoyl-sn-glycerol 3-phosphate + acyl carrier protein | cytoplasm | 2.3.1.15 | Paeniclostridium_sordellii_JGS6961__.RAST.CDS.2612 and Paeniclostridium_sordellii_JGS6961__.RAST.CDS.2559 | -
1-tetradecanoyl-sn-glycerol 3-phosphate O-acyltransferase (n-C14:0) | 1-tetradecanoyl-sn-glycerol 3-phosphate + Myristoyl-ACP (n-C14:0ACP) => acyl carrier protein + 1,2-ditetradecanoyl-sn-glycerol 3-phosphate | cytoplasm | 2.3.1.51 | Paeniclostridium_sordellii_JGS6961__.RAST.CDS.1150 or Paeniclostridium_sordellii_JGS6961__.RAST.CDS.1184 | -
Lysophospholipase L1 (2-acylglycerophosphotidate, n-C14:0) | 1-tetradecanoyl-sn-glycerol 3-phosphate + Water => Glycerol 3-phosphate + proton + tetradecanoate (n-C14:0) | cytoplasm | 3.1.1.5 | Paeniclostridium_sordellii_JGS6961__.RAST.CDS.1448 | -
glycerol-3-phosphate acyltransferase (C14:1) | Glycerol 3-phosphate + cis-tetradec-7-enoyl-[acyl-carrier protein] (n-C14:1) => 1-tetradec-7-enoyl-sn-glycerol 3-phosphate + acyl carrier protein | cytoplasm | 2.3.1.15 | Paeniclostridium_sordellii_JGS6961__.RAST.CDS.2612 and Paeniclostridium_sordellii_JGS6961__.RAST.CDS.2559 | -
1-tetradec-7-enoyl-sn-glycerol 3-phosphate O-acyltransferase (n-C14:1) | 1-tetradec-7-enoyl-sn-glycerol 3-phosphate + cis-tetradec-7-enoyl-[acyl-carrier protein] (n-C14:1) => acyl carrier protein + 1,2-ditetradec-7-enoyl-sn-glycerol 3-phosphate | cytoplasm | 2.3.1.51 | Paeniclostridium_sordellii_JGS6961__.RAST.CDS.1184 or Paeniclostridium_sordellii_JGS6961__.RAST.CDS.1150 | -
CDP-diacylglycerol synthetase (n-C14:1) | CTP + proton + 1,2-ditetradec-7-enoyl-sn-glycerol 3-phosphate => CDP-1,2-ditetradec-7-enoylglycerol + Diphosphate | cytoplasm | 2.7.7.41 | Paeniclostridium_sordellii_JGS6961__.RAST.CDS.1847 | -
Phosphatidylglycerol synthase (n-C14:1) | CDP-1,2-ditetradec-7-enoylglycerol + Glycerol 3-phosphate => CMP + proton + Phosphatidylglycerophosphate (ditetradec-7-enoyl, n-C14:1) | cytoplasm | 2.7.8.5 | Paeniclostridium_sordellii_JGS6961__.RAST.CDS.123 or Paeniclostridium_sordellii_JGS6961__.RAST.CDS.1860 | -
Lysophospholipase L1 (2-acylglycerophosphotidate, n-C14:1) | 1-tetradec-7-enoyl-sn-glycerol 3-phosphate + Water => Glycerol 3-phosphate + proton + tetradecenoate (n-C14:1) | cytoplasm | 3.1.1.5 | Paeniclostridium_sordellii_JGS6961__.RAST.CDS.1448 | -
glycerol-3-phosphate acyltransferase (C16:0) | Glycerol 3-phosphate + Palmitoyl-ACP (n-C16:0ACP) => 1-hexadecanoyl-sn-glycerol 3-phosphate + acyl carrier protein | cytoplasm | 2.3.1.15 | Paeniclostridium_sordellii_JGS6961__.RAST.CDS.2612 and Paeniclostridium_sordellii_JGS6961__.RAST.CDS.2559 | -
palmitoyl-1-acylglycerol-3-phosphate O-acyltransferase | 1-hexadecanoyl-sn-glycerol 3-phosphate + Palmitoyl-CoA (n-C16:0CoA) => Coenzyme A + 1,2-dihexadecanoyl-sn-glycerol 3-phosphate | cytoplasm | 2.3.1.51 | Paeniclostridium_sordellii_JGS6961__.RAST.CDS.1150 or Paeniclostridium_sordellii_JGS6961__.RAST.CDS.1184 | -
CDP-diacylglycerol synthetase (n-C16:0) | CTP + proton + 1,2-dihexadecanoyl-sn-glycerol 3-phosphate => CDP-1,2-dihexadecanoylglycerol + Diphosphate | cytoplasm | 2.7.7.41 | Paeniclostridium_sordellii_JGS6961__.RAST.CDS.1847 | -
Phosphatidylglycerol synthase (n-C16:0) | CDP-1,2-dihexadecanoylglycerol + Glycerol 3-phosphate => CMP + proton + Phosphatidylglycerophosphate (dihexadecanoyl, n-C16:0) | cytoplasm | 2.7.8.5 | Paeniclostridium_sordellii_JGS6961__.RAST.CDS.123 or Paeniclostridium_sordellii_JGS6961__.RAST.CDS.1860 | -
1-hexadecanoyl-sn-glycerol 3-phosphate O-acyltransferase (n-C16:0) | 1-hexadecanoyl-sn-glycerol 3-phosphate + Palmitoyl-ACP (n-C16:0ACP) => acyl carrier protein + 1,2-dihexadecanoyl-sn-glycerol 3-phosphate | cytoplasm | 2.3.1.51 | Paeniclostridium_sordellii_JGS6961__.RAST.CDS.1150 or Paeniclostridium_sordellii_JGS6961__.RAST.CDS.1184 | -
Lysophospholipase L1 (2-acylglycerophosphotidate, n-C16:0) | 1-hexadecanoyl-sn-glycerol 3-phosphate + Water => Glycerol 3-phosphate + proton + Hexadecanoate (n-C16:0) | cytoplasm | 3.1.1.5 | Paeniclostridium_sordellii_JGS6961__.RAST.CDS.1448 | -
glycerol-3-phosphate acyltransferase (C16:1) | Glycerol 3-phosphate + cis-hexadec-9-enoyl-[acyl-carrier protein] (n-C16:1) => 1-hexadec-9-enoyl-sn-glycerol 3-phosphate + acyl carrier protein | cytoplasm | 2.3.1.15 | Paeniclostridium_sordellii_JGS6961__.RAST.CDS.2612 and Paeniclostridium_sordellii_JGS6961__.RAST.CDS.2559 | -
1-hexadec-7-enoyl-sn-glycerol 3-phosphate O-acyltransferase (n-C16:1) | 1-hexadec-9-enoyl-sn-glycerol 3-phosphate + cis-hexadec-9-enoyl-[acyl-carrier protein] (n-C16:1) => acyl carrier protein + 1,2-dihexadec-9-enoyl-sn-glycerol 3-phosphate | cytoplasm | 2.3.1.51 | Paeniclostridium_sordellii_JGS6961__.RAST.CDS.1184 or Paeniclostridium_sordellii_JGS6961__.RAST.CDS.1150 | -
CDP-diacylglycerol synthetase (n-C16:1) | CTP + proton + 1,2-dihexadec-9-enoyl-sn-glycerol 3-phosphate => CDP-1,2-dihexadec-9-enoylglycerol + Diphosphate | cytoplasm | 2.7.7.41 | Paeniclostridium_sordellii_JGS6961__.RAST.CDS.1847 | -
Phosphatidylglycerol synthase (n-C16:1) | CDP-1,2-dihexadec-9-enoylglycerol + Glycerol 3-phosphate => CMP + proton + Phosphatidylglycerophosphate (dihexadec-9-enoyl, n-C16:1) | cytoplasm | 2.7.8.5 | Paeniclostridium_sordellii_JGS6961__.RAST.CDS.123 or Paeniclostridium_sordellii_JGS6961__.RAST.CDS.1860 | -
Lysophospholipase L1 (2-acylglycerophosphotidate, n-C16:1) | 1-hexadec-9-enoyl-sn-glycerol 3-phosphate + Water => Glycerol 3-phosphate + proton + Hexadecenoate (n-C16:1) | cytoplasm | 3.1.1.5 | Paeniclostridium_sordellii_JGS6961__.RAST.CDS.1448 | -
glycerol-3-phosphate acyltransferase (C18:0) | Glycerol 3-phosphate + Octadecanoyl-ACP (n-C18:0ACP) => 1-octadecanoyl-sn-glycerol 3-phosphate + acyl carrier protein | cytoplasm | 2.3.1.15 | Paeniclostridium_sordellii_JGS6961__.RAST.CDS.2612 and Paeniclostridium_sordellii_JGS6961__.RAST.CDS.2559 | -
1-octadecanoyl-sn-glycerol 3-phosphate O-acyltransferase (n-C18:0) | 1-octadecanoyl-sn-glycerol 3-phosphate + Octadecanoyl-ACP (n-C18:0ACP) => acyl carrier protein + 1,2-dioctadecanoyl-sn-glycerol 3-phosphate | cytoplasm | 2.3.1.51 | Paeniclostridium_sordellii_JGS6961__.RAST.CDS.1184 or Paeniclostridium_sordellii_JGS6961__.RAST.CDS.1150 | -
Lysophospholipase L1 (2-acylglycerophosphotidate, n-C18:0) | 1-octadecanoyl-sn-glycerol 3-phosphate + Water => Glycerol 3-phosphate + proton + octadecanoate (n-C18:0) | cytoplasm | 3.1.1.5 | Paeniclostridium_sordellii_JGS6961__.RAST.CDS.1448 | -
glycerol-3-phosphate acyltransferase (C18:1) | Glycerol 3-phosphate + cis-octadec-11-enoyl-[acyl-carrier protein] (n-C18:1) => 1-octadec-11-enoyl-sn-glycerol 3-phosphate + acyl carrier protein | cytoplasm | 2.3.1.15 | Paeniclostridium_sordellii_JGS6961__.RAST.CDS.2612 and Paeniclostridium_sordellii_JGS6961__.RAST.CDS.2559 | -
1-octadec-7-enoyl-sn-glycerol 3-phosphate O-acyltransferase (n-C18:1) | 1-octadec-11-enoyl-sn-glycerol 3-phosphate + cis-octadec-11-enoyl-[acyl-carrier protein] (n-C18:1) => acyl carrier protein + 1,2-dioctadec-11-enoyl-sn-glycerol 3-phosphate | cytoplasm | 2.3.1.51 | Paeniclostridium_sordellii_JGS6961__.RAST.CDS.1150 or Paeniclostridium_sordellii_JGS6961__.RAST.CDS.1184 | -
CDP-diacylglycerol synthetase (n-C18:1) | CTP + proton + 1,2-dioctadec-11-enoyl-sn-glycerol 3-phosphate => CDP-1,2-dioctadec-11-enoylglycerol + Diphosphate | cytoplasm | 2.7.7.41 | Paeniclostridium_sordellii_JGS6961__.RAST.CDS.1847 | -
Phosphatidylglycerol synthase (n-C18:1) | CDP-1,2-dioctadec-11-enoylglycerol + Glycerol 3-phosphate => CMP + proton + Phosphatidylglycerophosphate (dioctadec-11-enoyl, n-C18:1) | cytoplasm | 2.7.8.5 | Paeniclostridium_sordellii_JGS6961__.RAST.CDS.123 or Paeniclostridium_sordellii_JGS6961__.RAST.CDS.1860 | -
Lysophospholipase L1 (2-acylglycerophosphotidate, n-C18:1) | 1-octadec-11-enoyl-sn-glycerol 3-phosphate + Water => Glycerol 3-phosphate + proton + octadecenoate (n-C18:1) | cytoplasm | 3.1.1.5 | Paeniclostridium_sordellii_JGS6961__.RAST.CDS.1448 | -
anteisopentadecanoyl-glycerol-3-phosphate O-acyltransferase | fa4coa,Anteiso-C15:0 CoA Anteisopentadecanoyl-CoA + Glycerol 3-phosphate + proton => 1-anteisopentadecanoyl-sn-glycerol 3-phosphate (12-methyl-tetradecanoyl, anteiso-C15) + Coenzyme A | cytoplasm | 2.3.1.15 | Paeniclostridium_sordellii_JGS6961__.RAST.CDS.2612 and Paeniclostridium_sordellii_JGS6961__.RAST.CDS.2559 | -
anteisopentadecanoyl-1-acylglycerol-3-phosphate O-acyltransferase | 1-anteisopentadecanoyl-sn-glycerol 3-phosphate (12-methyl-tetradecanoyl, anteiso-C15) + fa4coa,Anteiso-C15:0 CoA Anteisopentadecanoyl-CoA => Coenzyme A + proton + 1,2-dianteisopentadecanoyl-sn-glycerol 3-phosphate (12-methyl-tetradecanoyl, anteiso-C15) | cytoplasm | 2.3.1.51 | Paeniclostridium_sordellii_JGS6961__.RAST.CDS.1184 or Paeniclostridium_sordellii_JGS6961__.RAST.CDS.1150 | -
anteisopentadecanoyl-phosphatidate cytidylyltransferase | CTP + proton + 1,2-dianteisopentadecanoyl-sn-glycerol 3-phosphate (12-methyl-tetradecanoyl, anteiso-C15) => CDP-1,2-dianteisopentadecanoylglycerol (12-methyl-tetradecanoyl, anteiso-C15) + Diphosphate | cytoplasm | 2.7.7.41 | Paeniclostridium_sordellii_JGS6961__.RAST.CDS.1847 | -
anteisopentadecanoyl-CDPdiacylglycerolsn-glycerol-3-phosphate 3-phosphatidyltransferase | CDP-1,2-dianteisopentadecanoylglycerol (12-methyl-tetradecanoyl, anteiso-C15) + Glycerol 3-phosphate => CMP + proton + Phosphatidylglycerophosphate (12-methyl-tetradecanoyl, anteiso-C15) | cytoplasm | 2.7.8.5 | Paeniclostridium_sordellii_JGS6961__.RAST.CDS.123 or Paeniclostridium_sordellii_JGS6961__.RAST.CDS.1860 | -
anteisoheptadecanoyl-glycerol-3-phosphate O-acyltransferase | fa12coa,Anteiso-C17:0 CoA Anteisoheptadecanoyl-CoA + Glycerol 3-phosphate => 1-anteisoheptadecanoyl-sn-glycerol 3-phosphate (14-methyl-hexadecanoyl, anteiso-C17) + Coenzyme A | cytoplasm | 2.3.1.15 | Paeniclostridium_sordellii_JGS6961__.RAST.CDS.2612 and Paeniclostridium_sordellii_JGS6961__.RAST.CDS.2559 | -
anteisoheptadecanoyl-1-acylglycerol-3-phosphate O-acyltransferase | 1-anteisoheptadecanoyl-sn-glycerol 3-phosphate (14-methyl-hexadecanoyl, anteiso-C17) + fa12coa,Anteiso-C17:0 CoA Anteisoheptadecanoyl-CoA => Coenzyme A + 1,2-dianteisoheptadecanoyl-sn-glycerol 3-phosphate (14-methyl-hexadecanoyl, anteiso-C17) | cytoplasm | 2.3.1.51 | Paeniclostridium_sordellii_JGS6961__.RAST.CDS.1184 or Paeniclostridium_sordellii_JGS6961__.RAST.CDS.1150 | -
anteisoheptadecanoyl-phosphatidate cytidylyltransferase | CTP + proton + 1,2-dianteisoheptadecanoyl-sn-glycerol 3-phosphate (14-methyl-hexadecanoyl, anteiso-C17) => CDP-1,2-dianteisoheptadecanoylglycerol (14-methyl-hexadecanoyl, anteiso-C17) + Diphosphate | cytoplasm | 2.7.7.41 | Paeniclostridium_sordellii_JGS6961__.RAST.CDS.1847 | -
anteisoheptadecanoyl-CDPdiacylglycerolsn-glycerol-3-phosphate 3-phosphatidyltransferase | CDP-1,2-dianteisoheptadecanoylglycerol (14-methyl-hexadecanoyl, anteiso-C17) + Glycerol 3-phosphate => CMP + proton + Phosphatidylglycerophosphate (14-methyl-hexadecanoyl, anteiso-C17) | cytoplasm | 2.7.8.5 | Paeniclostridium_sordellii_JGS6961__.RAST.CDS.1860 or Paeniclostridium_sordellii_JGS6961__.RAST.CDS.123 | -
anteisoheptadecanoyl-Phosphatidylglycerophosphate phosphohydrolase | Water + Phosphatidylglycerophosphate (14-methyl-hexadecanoyl, anteiso-C17) => Phosphatidylglycerol (14-methyl-hexadecanoyl, anteiso-C17) + hydrogenphosphate | cytoplasm | 3.1.3.27 | - | -

Subsystem: Glycerophospholipid metabolism